# AA65G00345 targets

Organism: Aethionema arabicum
Source: PlantRegMap
Method: promoter scan with the factor's binding motif, no further support

Genes with the motif in their promoter (169):
AA102G00168, AA102G00239, AA102G00269, AA102G00286, AA10G00120, AA10G00218, AA10G00396, AA10G00397, AA110G00010, AA123G00064, AA123G00092, AA128G00014, AA129G00002, AA12G00225, AA131G00073, AA133G00006, AA134G00004, AA135G00005, AA13G00030, AA13G00034, AA157G00007, AA169G00012, AA16G00099, AA1755G00001, AA1941G00001,
AA196G00002, AA19G00156, AA19G00276, AA21G00096, AA21G00113, AA21G00140, AA21G00144, AA223G00005, AA2258G00001, AA22G00041, AA232G00002, AA24G00027, AA260G00001, AA26G00035, AA26G00090, AA26G00093, AA26G00220, AA26G00543, AA26G00563, AA26G00658, AA279G00001, AA27G00166, AA27G00167, AA27G00170, AA27G00171,
AA29G00329, AA2G00048, AA2G00081, AA2G00100, AA2G00183, AA30G00010, AA30G00371, AA31G00210, AA31G00225, AA31G00295, AA31G00468, AA31G00656, AA323G00003, AA32G00121, AA32G00184, AA32G00221, AA32G00452, AA32G00857, AA32G00864, AA32G00865, AA32G00871, AA32G00986, AA33G00002, AA33G00105, AA33G00208,
AA33G00259, AA33G00300, AA357G00001, AA36G00005, AA385G00001, AA385G00002, AA38G00043, AA395G00001, AA39G00059, AA39G00310, AA39G00444, AA39G00523, AA39G00543, AA39G00687, AA3G00056, AA3G00160, AA3G00243, AA40G00012, AA40G00088, AA40G00130, AA40G00174, AA43G00089, AA447G00005, AA44G00298, AA44G00441,
AA44G00664, AA46G00143, AA53G00223, AA53G00349, AA53G00637, AA53G00709, AA53G00797, AA53G00798, AA53G00943, AA53G01398, AA54G00111, AA54G00398, AA54G00399, AA55G00001, AA55G00002, AA56G00020, AA57G00174, AA57G00242, AA57G00391, AA57G00446, AA57G00465, AA57G00485, AA5G00040, AA5G00125, AA5G00151,
AA5G00329, AA60G00080, AA60G00148, AA60G00167, AA60G00171, AA61G00243, AA61G00462, AA61G00494, AA61G00519, AA61G00613, AA627G00001, AA641G00002, AA65G00144, AA65G00148, AA65G00288, AA65G00321, AA65G00362, AA675G00001, AA67G00031, AA70G00001, AA75G00033, AA75G00037, AA78G00002, AA78G00004, AA78G00005,
AA80G00002, AA81G00059, AA83G00002, AA86G00001, AA87G00117, AA87G00220, AA87G00231, AA87G00387, AA8G00163, AA8G00197, AA8G00257, AA90G00024, AA90G00045, AA93G00097, AA93G00098, AA93G00106, AA93G00208, AA93G00243, AA9G00201
